ADP-L-glycero-beta-D-manno-heptose biosynthesis in Caulobacter radicis

Class: Nucleotide-sugar biosynthesis. Proteins placed by automatic annotation (unreviewed entries).

Sub-pathway: ADP-L-glycero-beta-D-manno-heptose from D-glycero-beta-D-manno-heptose 7-phosphate
Step 1 of 4: D-glycero-beta-D-manno-heptose-7-phosphate kinase (EC 2.7.1.167); D-glycero-beta-D-manno-heptose 1-phosphate adenylyltransferase (EC 2.7.7.70). Genes: hldE (DDF65_20790, A0A2T9J1T3)
  D-glycero-beta-D-manno-heptose 7-phosphate + ATP = D-glycero-beta-D-manno-heptose 1,7-bisphosphate + ADP + H(+) [RHEA:27473]
  D-glycero-beta-D-manno-heptose 1-phosphate + ATP + H(+) = ADP-D-glycero-beta-D-manno-heptose + diphosphate [RHEA:27465]
Step 4 of 4: ADP-glyceromanno-heptose 6-epimerase (EC 5.1.3.20). Genes: rfaD (DDF65_03585, A0A2T9JWF1)
  ADP-D-glycero-beta-D-manno-heptose = ADP-L-glycero-beta-D-manno-heptose [RHEA:17577]
